A KEGG organism pathway
Organism: Natronococcus occultus (Prokaryotes > Archaea > Methanobacteriota > Natronococcus)
Derived from the reference map by orthology, which does not show that the pathway is active here.

[Reactions]
- UDP-glucose => UDP-glucuronate. UDP-glucose + H2O + 2 NAD+ <=> UDP-glucuronate + 2 NADH + 2 H+ (R00286, EC 1.1.1.22). Catalysed by UDPglucose 6-dehydrogenase: Natoc_3027.
- D-Glucuronolactone <=> D-Glucarate. D-Glucuronolactone + NAD+ + 2 H2O <=> D-Glucarate + NADH + H+ (R02957, EC 1.2.1.3). Catalysed by aldehyde dehydrogenase (NAD+): Natoc_0759, Natoc_2036, Natoc_3322, Natoc_4346.
- 2,5-Dioxopentanoate <=> 2-Oxoglutarate. 2,5-Dioxopentanoate + NADP+ + H2O <=> 2-Oxoglutarate + NADPH + H+ (R00264, EC 1.2.1.26, 1.2.1.3). Catalysed by aldehyde dehydrogenase (NAD+): Natoc_0759, Natoc_2036, Natoc_3322, Natoc_4346; 2,5-dioxopentanoate dehydrogenase: Natoc_3153.
- D-Galactaro-1,4-lactone <=> 5-Dehydro-4-deoxy-D-glucarate (R10847, EC 5.5.1.27). Catalysed by D-galactarolactone cycloisomerase: Natoc_1246.
- 2-Dehydro-3-deoxy-D-xylonate <=> 2,5-Dioxopentanoate. 2-Dehydro-3-deoxy-D-xylonate <=> 2,5-Dioxopentanoate + H2O (R09186, EC 4.2.1.141). Catalysed by 2-dehydro-3-deoxy-D-arabinonate dehydratase: Natoc_3152.
- L-Arabinose <=> L-Arabinono-1,4-lactone. L-Arabinose + NAD+ <=> L-Arabinono-1,4-lactone + NADH + H+ (R01757, EC 1.1.1.376). Catalysed by L-arabinose 1-dehydrogenase [NAD(P)+]: Natoc_1323.
- L-Arabinose <=> L-Arabinono-1,4-lactone. L-Arabinose + NADP+ <=> L-Arabinono-1,4-lactone + NADPH + H+ (R10787, EC 1.1.1.376). Catalysed by L-arabinose 1-dehydrogenase [NAD(P)+]: Natoc_1323.

[Compounds on the reference map, across all species]
Pyruvate; 2-Oxoglutarate; UDP-glucose; Ascorbate; GDP-mannose; myo-Inositol; UDP-glucuronate; D-Glucuronate; D-Arabinose; D-Xylulose 5-phosphate; L-Arabinose; D-Galacturonate; 2,5-Dioxopentanoate; L-Arabinonate; D-Tagaturonate; UDP-D-galacturonate; 3-Dehydro-L-gulonate; D-Arabinono-1,4-lactone; 5-Dehydro-4-deoxy-D-glucarate; 2-Dehydro-3-deoxy-L-arabinonate; L-Gulonate; D-Glucarate; D-Arabinonate; D-Galactarate; L-Gulono-1,4-lactone; Monodehydroascorbate; L-Ribulose 5-phosphate; L-Arabinono-1,4-lactone; L-Galactono-1,4-lactone; 2-Hydroxy-3-oxopropanoate; Threonate; L-Galactose; GDP-L-galactose; D-Glucuronolactone; beta-D-Glucuronoside; 3-Dehydro-L-threonate; L-xylo-Hexulonolactone; L-Xylulose 5-phosphate; 2-Dehydro-3-deoxy-D-xylonate; 2-Dehydro-3-deoxy-D-glucarate; 1-Phospho-alpha-D-galacturonate; (4R,5S)-4,5,6-Trihydroxy-2,3-dioxohexanoate; D-Glucuronate 1-phosphate; L-Xylonate; L-Lyxonate; Dehydroascorbate; Dehydro-D-arabinono-1,4-lactone; 3-Dehydro-L-gulonate 6-phosphate; L-Gulose; L-Gulose 1-phosphate; GDP-L-gulose; beta-L-Galactose 1-phosphate; L-Galactonate; L-Ascorbate 6-phosphate; D-Galactaro-1,5-lactone; D-Galactaro-1,4-lactone; L-Galactono-1,5-lactone

This pathway is Ascorbate and aldarate metabolism - Natronococcus occultus.
KEGG pathway nou00053
Class: Metabolism > Carbohydrate metabolism

[Related pathways]
- Citrate cycle (TCA cycle); Pentose and glucuronate interconversions; Fructose and mannose metabolism; Amino sugar and nucleotide sugar metabolism; Glyoxylate and dicarboxylate metabolism
